External stimuli response > virus > tobamovirus multiplication > replication host factor (TOM2A)
Setaria italica, MapMan bin assignment (PLAZA 5.0)

Identifier: 26.11.2.2
Parent bin: External stimuli response > virus > tobamovirus multiplication

Genes assigned to this bin (1):
- Seita.9G314900
